(R)-pantothenate biosynthesis in Dulcicalothrix desertica PCC 7102

Class: Cofactor biosynthesis. Proteins placed by automatic annotation (unreviewed entries).

Sub-pathway: (R)-pantoate from 3-methyl-2-oxobutanoate
Step 1 of 2: 3-methyl-2-oxobutanoate hydroxymethyltransferase (EC 2.1.2.11). Genes: panB (DSM106972_091080, A0A433UN36)
  (6R)-5,10-methylene-5,6,7,8-tetrahydrofolate + 3-methyl-2-oxobutanoate + H2O = 2-dehydropantoate + (6S)-5,6,7,8-tetrahydrofolate [RHEA:11824]
Step 2 of 2: 2-dehydropantoate 2-reductase (EC 1.1.1.169). Genes: DSM106972_079960 (A0A433UXQ3)
  (R)-pantoate + NADP(+) = 2-dehydropantoate + NADPH + H(+) [RHEA:16233]

Sub-pathway: beta-alanine from L-aspartate
Step 1 of 1: aspartate 1-decarboxylase (EC 4.1.1.11). Genes: panD2 (DSM106972_068330, A0A433V5A8)
  L-aspartate + H(+) = beta-alanine + CO2 [RHEA:19497]

Sub-pathway: (R)-pantothenate from (R)-pantoate and beta-alanine
Step 1 of 1: pantoate--beta-alanine ligase (AMP-forming) (EC 6.3.2.1); (d)CMP kinase (EC 2.7.4.25). Genes: panC (DSM106972_078010, A0A433UZS3)
  (R)-pantoate + beta-alanine + ATP = (R)-pantothenate + AMP + diphosphate + H(+) [RHEA:10912]
  CMP + ATP = CDP + ADP [RHEA:11600]
  dCMP + ATP = dCDP + ADP [RHEA:25094]
